# Amino acid metabolism > biosynthesis > pyruvate family > pyruvate-derived amino acids > acetolactate synthase complex > catalytic subunit

Organism: Malus domestica
Source: MapMan bin assignment (PLAZA 5.0)

Genes assigned to this bin (2):
- MD10G1013700
- MD06G1028700

Identifier: 4.1.3.2.1.1
Parent bin: Amino acid metabolism > biosynthesis > pyruvate family > pyruvate-derived amino acids > acetolactate synthase complex
